Organism: Mycetocola tolaasinivorans. Proteins placed by automatic annotation (unreviewed entries).

Sub-pathway: 5-aminolevulinate from L-glutamyl-tRNA(Glu)
Step 1 of 2: glutamyl-tRNA reductase (EC 1.2.1.70). Genes: hemA (D9V32_03915, A0A3L7A9T7)
  (S)-4-amino-5-oxopentanoate + tRNA(Glu) + NADP(+) = L-glutamyl-tRNA(Glu) + NADPH + H(+) [RHEA:12344]
Step 2 of 2: glutamate-1-semialdehyde 2,1-aminomutase (EC 5.4.3.8). Genes: hemL (D9V32_03955, A0A3L7ABP9)
  (S)-4-amino-5-oxopentanoate = 5-aminolevulinate [RHEA:14265]

Sub-pathway: coproporphyrinogen-III from 5-aminolevulinate
Step 1 of 4: porphobilinogen synthase (EC 4.2.1.24). Genes: hemB (D9V32_03950, A0A3L7AAW2)
  2 5-aminolevulinate = porphobilinogen + 2 H2O + H(+) [RHEA:24064]
Step 3 of 4: uroporphyrinogen-III synthase (EC 4.2.1.75). Genes: D9V32_03945 (A0A3L7AAH1)
  hydroxymethylbilane = uroporphyrinogen III + H2O [RHEA:18965]
Step 4 of 4: uroporphyrinogen decarboxylase (EC 4.1.1.37). Genes: hemE (D9V32_03920, A0A3L7A8R5)
  uroporphyrinogen III + 4 H(+) = coproporphyrinogen III + 4 CO2 [RHEA:19865]

Pathway: protoporphyrin-IX biosynthesis (porphyrin-containing compound metabolism) in Mycetocola tolaasinivorans.
